Organism: Clostridium magnum DSM 2767. Proteins placed by automatic annotation (unreviewed entries).

Sub-pathway: FAD from FMN
Step 1 of 1: FAD synthase (EC 2.7.7.2); riboflavin kinase (EC 2.7.1.26). Genes: ribF (CLMAG_15450, A0A162V2K1)
  FMN + ATP + H(+) = FAD + diphosphate [RHEA:17237]
  riboflavin + ATP = FMN + ADP + H(+) [RHEA:14357]

Pathway: FAD biosynthesis (cofactor biosynthesis) in Clostridium magnum DSM 2767.
